Carbohydrate metabolism

Organism: Dictyostelium discoideum
Source: Reactome R-DDI-71387

Inferred computationally, by protein orthology, from the curated human pathway; names of forms and residue numbers follow that pathway's proteins.

Part of: Metabolism
Child pathways:
- Glucose metabolism
- Lysosomal oligosaccharide catabolism
- Fructose metabolism
- Galactose catabolism
- Glycosaminoglycan metabolism
- Glycogen metabolism
- Lactose synthesis
- Formation of xylulose-5-phosphate
- Pentose phosphate pathway
- Blood group systems biosynthesis

PMID: 23680095

Participating genes (sub-pathways included) (75): DDB_G0268074, DDB_G0268562, DDB_G0270208, DDB_G0270636, DDB_G0275917, DDB_G0276253, DDB_G0276625, DDB_G0276663, DDB_G0279943, DDB_G0282759, DDB_G0287365, DDB_G0288289, DDB_G0288521, DDB_G0290535, DDB_G0290537, DDB_G0292440, abcC8, alrA, alrB, alrC, dhak, enoA, enoB, fba, fbp, fut1, fut10, fut11, fut2, fut3, fut4, fut5, fut6, fut7, g6pd-1, galE, glb1, glk, glpD, glpV, gnd, gnpda1, gpdA, gpi, gpmA, hexa1, hexa2, hexb1, hexb2, hydA, manA, manB, manC, manD, manE, manF, manG, nagE, naglu, pck2, pgkA, pgl, pgmA, pgmB, prsA, prsB, prsC, pyk, rpe, rpiA, slc35b2, symA, tal, tpiA, ugpB